Clusters of the STRING functional association network
Organism: Caballeronia sordidicola

Mixed, incl. Lysine biosynthesis, and LUD domain: GCA_000729995_00383; DFH23_06516; DFH23_06515; DFH23_06514; DFH23_08493; DFH23_08492; DFH23_09132; DFH23_09133; DFH23_07369; DFH23_08977; DFH23_08978; GCA_000729995_05048; DFH23_02994; DFH23_02993; DFH23_02991; DFH23_07513; DFH23_05367; DFH23_01098; DFH23_01097; DFH23_01096; DFH23_01095; DFH23_01094; DFH23_01093; DFH23_01092; DFH23_04258
Lysine biosynthesis, and Putative FMN-binding domain: GCA_000729995_00383; DFH23_06516; DFH23_06515; DFH23_06514; DFH23_08493; DFH23_08492; DFH23_09132; DFH23_09133; DFH23_07369; DFH23_08977; DFH23_08978; GCA_000729995_05048; DFH23_02994; DFH23_02993; DFH23_02991; DFH23_07513; DFH23_05367; DFH23_04258
Lysine biosynthesis, and Putative FMN-binding domain: GCA_000729995_00383; DFH23_08493; DFH23_08492; DFH23_07369; DFH23_08977; DFH23_08978; GCA_000729995_05048; DFH23_02994; DFH23_02993; DFH23_02991; DFH23_07513; DFH23_05367; DFH23_04258
Lysine biosynthesis: GCA_000729995_00383; DFH23_07369; GCA_000729995_05048; DFH23_02991; DFH23_07513; DFH23_05367; DFH23_04258
LUD domain, and Response to iron ion: DFH23_01098; DFH23_01097; DFH23_01096; DFH23_01095; DFH23_01094
Mixed, incl. Carboxymuconolactone decarboxylase family, and Sigma-70, region 4: GCA_000729995_03446; GCA_000729995_03447; GCA_000729995_03448; GCA_000729995_03449; DFH23_02515; DFH23_05360; DFH23_02775; DFH23_05283
Mixed, incl. Kynurenine metabolic process, and Acetylornithine deacetylase activity: DFH23_05345; GCA_000729995_04618; kynU; kynA; DFH23_05342; DFH23_04930; GCA_000729995_08936; GCA_000729995_08937; GCA_000729995_08938; GCA_000729995_08939; GCA_000729995_08940
Kynurenine metabolic process, and Alpha/beta hydrolase fold: GCA_000729995_08936; GCA_000729995_08937; GCA_000729995_08938; GCA_000729995_08939; GCA_000729995_08940
Phenazine biosynthesis, and Steroid degradation: GCA_000729995_01399; DFH23_08142; GCA_000729995_02284; DFH23_09687; DFH23_07679; DFH23_07680; DFH23_07681; DFH23_07682; DFH23_07683; DFH23_07686; GCA_000729995_03873; GCA_000729995_03874; DFH23_00514; DFH23_05943; DFH23_06914; GCA_000729995_07084
Phenazine biosynthesis, and SnoaL-like domain: DFH23_08142; DFH23_09687; GCA_000729995_03873; GCA_000729995_03874; DFH23_06914; GCA_000729995_07084
Mixed, incl. SnoaL-like domain, and Inositol 2-dehydrogenase activity: DFH23_07679; DFH23_07680; DFH23_07681; DFH23_07682; DFH23_07683
Mixed, incl. LysE type translocator, and ACT domain: GCA_000729995_00492; DFH23_04112; DFH23_05025; DFH23_05162; DFH23_03799; DFH23_03827; GCA_000729995_02511; GCA_000729995_02513; GCA_000729995_02514; DFH23_01533; DFH23_02569; GCA_000729995_04218; GCA_000729995_04561; DFH23_04164; GCA_000729995_05003; GCA_000729995_05478; DFH23_08109; DFH23_08132; lgt; DFH23_03312; DFH23_04736; DFH23_04255; DFH23_04253; DFH23_05441
LysE type translocator, and Putative FMN-binding domain: GCA_000729995_00492; DFH23_04112; DFH23_05025; DFH23_03799; DFH23_02569; GCA_000729995_04218; GCA_000729995_04561; DFH23_04164; GCA_000729995_05478; DFH23_08109; DFH23_08132; lgt; DFH23_03312; DFH23_04736; DFH23_04255; DFH23_04253; DFH23_05441
LysE type translocator, and Lipoprotein metabolic process: GCA_000729995_00492; DFH23_04112; DFH23_05025; DFH23_03799; GCA_000729995_04561; DFH23_04164; GCA_000729995_05478; DFH23_08132; lgt; DFH23_03312; DFH23_05441
LysE type translocator: GCA_000729995_00492; DFH23_05025; GCA_000729995_05478; DFH23_08132; DFH23_05441
Mixed, incl. Putative FMN-binding domain, and LysE type translocator: DFH23_02569; GCA_000729995_04218; DFH23_08109; DFH23_04736; DFH23_04255; DFH23_04253
ACT domain, and L-amino acid transmembrane transporter activity: DFH23_05162; DFH23_03827; GCA_000729995_02511; GCA_000729995_02513; GCA_000729995_02514
Mostly uncharacterized, incl. Malate/L-lactate dehydrogenase, and Phytanoyl-CoA dioxygenase (PhyH): DFH23_09415; DFH23_04011; DFH23_05015; DFH23_05016; DFH23_05107; GCA_000729995_01675; GCA_000729995_01839; GCA_000729995_01840; GCA_000729995_01841; GCA_000729995_01986; GCA_000729995_02010; GCA_000729995_02019; GCA_000729995_02049; GCA_000729995_02247; GCA_000729995_02248; GCA_000729995_03175; GCA_000729995_03186; GCA_000729995_03187; GCA_000729995_03188; DFH23_07366; GCA_000729995_03523; GCA_000729995_03524; GCA_000729995_03525; DFH23_07914; DFH23_00277; DFH23_01259; DFH23_01261; DFH23_05592; DFH23_05593; GCA_000729995_05513; DFH23_04511; DFH23_04510; GCA_000729995_05968; GCA_000729995_05969; GCA_000729995_05970; GCA_000729995_06858; GCA_000729995_06859; GCA_000729995_06920; GCA_000729995_07073; DFH23_06558; DFH23_06557; DFH23_06555; DFH23_06542; GCA_000729995_07684; DFH23_06540; DFH23_06539; DFH23_04995; GCA_000729995_08646; GCA_000729995_08649
Mixed, incl. Phytanoyl-CoA dioxygenase (PhyH), and Glutathione S-transferase, C-terminal domain: DFH23_09415; DFH23_05015; DFH23_05016; DFH23_05107; GCA_000729995_01986; GCA_000729995_02010; GCA_000729995_02019; GCA_000729995_02049; GCA_000729995_02247; GCA_000729995_02248; DFH23_07366; DFH23_07914; DFH23_05592; DFH23_05593; DFH23_04511; DFH23_04510; GCA_000729995_06858; GCA_000729995_06859; GCA_000729995_06920; DFH23_06558; DFH23_06557; DFH23_06555; DFH23_06542; GCA_000729995_07684; DFH23_06540; DFH23_06539; GCA_000729995_08646; GCA_000729995_08649
Mixed, incl. Phytanoyl-CoA dioxygenase (PhyH), and Alkane catabolic process: DFH23_09415; DFH23_05015; DFH23_05016; GCA_000729995_01986; GCA_000729995_02010; GCA_000729995_02019; GCA_000729995_02049; DFH23_07366; DFH23_04511; DFH23_04510; GCA_000729995_06920; GCA_000729995_08646; GCA_000729995_08649
Mixed, incl. Phytanoyl-CoA dioxygenase (PhyH), and Domain of unknown function (DUF4863): DFH23_09415; GCA_000729995_02010; GCA_000729995_02019; GCA_000729995_02049; GCA_000729995_06920; GCA_000729995_08646; GCA_000729995_08649
Mixed, incl. ParB-like nuclease domain, and Cellulose biosynthesis protein BcsQ: DFH23_09632; DFH23_09633; DFH23_08060; DFH23_08059; DFH23_02966; GCA_000729995_07106; DFH23_04223; DFH23_04224; DFH23_04647; DFH23_04648; GCA_000729995_08822; GCA_000729995_08823
Mixed, incl. Glutathione S-transferase, C-terminal domain, and L-amino-acid oxidase activity: DFH23_05107; GCA_000729995_02247; GCA_000729995_02248; DFH23_07914; DFH23_05592; DFH23_05593; GCA_000729995_06858; GCA_000729995_06859; DFH23_06558; DFH23_06557; DFH23_06555
Mixed, incl. L-amino-acid oxidase activity, and Dioxygenase: DFH23_05107; GCA_000729995_02247; GCA_000729995_02248; DFH23_07914; DFH23_05592; DFH23_05593
Regulation of sporulation, and Cellulose biosynthesis protein BcsQ: DFH23_09632; DFH23_09633; DFH23_02966; DFH23_04223; DFH23_04224
Mixed, incl. Malate/L-lactate dehydrogenase, and Metallodipeptidase activity: DFH23_04011; GCA_000729995_01675; GCA_000729995_01839; GCA_000729995_01840; GCA_000729995_01841; GCA_000729995_03175; GCA_000729995_03186; GCA_000729995_03187; GCA_000729995_03188; GCA_000729995_03523; GCA_000729995_03524; GCA_000729995_03525; DFH23_00277; DFH23_01259; DFH23_01261; GCA_000729995_05513; GCA_000729995_05968; GCA_000729995_05969; GCA_000729995_05970; GCA_000729995_07073; DFH23_04995
Mixed, incl. Malate/L-lactate dehydrogenase, and Metallodipeptidase activity: DFH23_04011; GCA_000729995_01675; GCA_000729995_01839; GCA_000729995_01840; GCA_000729995_01841; GCA_000729995_03175; GCA_000729995_03186; GCA_000729995_03187; GCA_000729995_03188; GCA_000729995_03523; GCA_000729995_03524; GCA_000729995_03525; DFH23_00277; GCA_000729995_05513; GCA_000729995_07073; DFH23_04995
Malate/L-lactate dehydrogenase, and Metallodipeptidase activity: DFH23_04011; GCA_000729995_01675; GCA_000729995_01839; GCA_000729995_01840; GCA_000729995_01841; GCA_000729995_03175; DFH23_00277; GCA_000729995_05513; GCA_000729995_07073; DFH23_04995
Metallodipeptidase activity, and Malate/L-lactate dehydrogenase: DFH23_04011; GCA_000729995_03175; DFH23_00277; GCA_000729995_05513; GCA_000729995_07073
4-hydroxyproline metabolic process, and Suppression of phagosomal maturation: DFH23_01259; DFH23_01261; GCA_000729995_05968; GCA_000729995_05969; GCA_000729995_05970
Mostly uncharacterized, incl. CorA-like Mg2+ transporter protein, and Selenium: GCA_000729995_00855; GCA_000729995_00859; DFH23_05009; DFH23_05010; selD; DFH23_05012; BSU04_10495; DFH23_05131; GCA_000729995_01818; GCA_000729995_01820; GCA_000729995_01821; GCA_000729995_01822; DFH23_04877; DFH23_04828; DFH23_01418; DFH23_01417; DFH23_06208; DFH23_06209; GCA_000729995_04648; GCA_000729995_04649; DFH23_04952; GCA_000729995_04753; GCA_000729995_04770; DFH23_04968; DFH23_04970; DFH23_04976; DFH23_04977; GCA_000729995_05171; DFH23_02334; GCA_000729995_05646; corA; GCA_000729995_05648; mntP; DFH23_06386; DFH23_06385; GCA_000729995_06331; GCA_000729995_06553; GCA_000729995_06598; GCA_000729995_06899; GCA_000729995_06900; GCA_000729995_06901; GCA_000729995_06902; GCA_000729995_07062; GCA_000729995_07063; DFH23_04208; GCA_000729995_08515; apaG; DFH23_00455
Mostly uncharacterized, incl. Selenium, and MAPEG family: GCA_000729995_00859; DFH23_05009; DFH23_05010; selD; DFH23_05012; DFH23_05131; DFH23_04828; GCA_000729995_04648; GCA_000729995_04649; DFH23_04952; GCA_000729995_04753; DFH23_04976; DFH23_04977; DFH23_06386; DFH23_06385; GCA_000729995_06331; GCA_000729995_06598; GCA_000729995_06899; GCA_000729995_06900; GCA_000729995_06901; GCA_000729995_06902; GCA_000729995_07062; GCA_000729995_07063; DFH23_04208; GCA_000729995_08515
Mixed, incl. Selenium, and Selenotransferase activity: GCA_000729995_00859; DFH23_05009; DFH23_05010; selD; DFH23_05012; DFH23_05131; DFH23_04828; DFH23_04952; GCA_000729995_04753; DFH23_06386; DFH23_06385; GCA_000729995_06899; GCA_000729995_06900; GCA_000729995_06901; GCA_000729995_06902
Mixed, incl. Selenium, and Selenotransferase activity: GCA_000729995_00859; DFH23_05009; DFH23_05010; selD; DFH23_05131; DFH23_04828; DFH23_04952; GCA_000729995_04753; DFH23_06386; DFH23_06385
Selenium, and Selenotransferase activity: selD; DFH23_05131; DFH23_04828; DFH23_06386; DFH23_06385
Mixed, incl. Polyketide cyclase / dehydrase and lipid transport, and Cation efflux family: DFH23_05012; GCA_000729995_06899; GCA_000729995_06900; GCA_000729995_06901; GCA_000729995_06902
Mixed, incl. Histone methylation, and Hydroxyacylglutathione hydrolase activity: GCA_000729995_04648; GCA_000729995_04649; GCA_000729995_06331; GCA_000729995_06598; GCA_000729995_07062; GCA_000729995_07063; DFH23_04208
Mostly uncharacterized, incl. CorA-like Mg2+ transporter protein, and Manganese ion transport: GCA_000729995_00855; BSU04_10495; GCA_000729995_01818; GCA_000729995_01820; GCA_000729995_01821; GCA_000729995_01822; DFH23_04877; DFH23_01418; DFH23_01417; DFH23_06208; DFH23_06209; GCA_000729995_04770; DFH23_04968; DFH23_04970; GCA_000729995_05171; DFH23_02334; GCA_000729995_05646; corA; GCA_000729995_05648; mntP; GCA_000729995_06553; apaG; DFH23_00455
Mixed, incl. CorA-like Mg2+ transporter protein, and Manganese ion transport: DFH23_01418; DFH23_01417; DFH23_06208; DFH23_06209; GCA_000729995_04770; DFH23_04968; DFH23_04970; GCA_000729995_05171; GCA_000729995_05646; corA; GCA_000729995_05648; mntP; apaG; DFH23_00455
Mixed, incl. CorA-like Mg2+ transporter protein, and Acetyltransferase (GNAT) domain: DFH23_01418; DFH23_01417; GCA_000729995_05646; corA; GCA_000729995_05648
